Degradation of flavonoids - Acidiphilium multivorum
KEGG pathway amv00946
Organism: Acidiphilium multivorum (Prokaryotes > Bacteria > Alphaproteobacteria > Acidiphilium)
Projected from a reference pathway through KEGG orthologs, so not all of it need apply to this organism.
Only part of this genome's gene assignments is listed here.
Class: Metabolism > Biosynthesis of other secondary metabolites

Flavonoids are polyphenolic compounds with the C6-C3-C6 skeleton structure. Natural flavonoids, including their O-glycoside and C-glycoside forms, are synthesized as plant secondary metabolites and thus ubiquitously found in foods of plant origin. Because of the potential health benefits of dietary flavonoids, there has been much interest in characterizing the involvement of gut microbiome and identifying key metabolites and their interactions. For example, equol metabolized from soy products is known to have estrogenic activity.

Reactions:
Daidzin => Daidzein. Daidzin + H2O <=> Daidzein + beta-D-Glucose (R13051, EC 3.2.1.21). Catalysed by beta-glucosidase: ACMV_06430.
Genistin => Genistein. Genistin + H2O <=> Genistein + beta-D-Glucose (R13052, EC 3.2.1.21). Catalysed by beta-glucosidase: ACMV_06430.
Isoquercitrin => Quercetin. Isoquercitrin + H2O <=> Quercetin + beta-D-Glucose (R13065, EC 3.2.1.21). Catalysed by beta-glucosidase: ACMV_06430.
Naringenin 7-O-beta-D-glucoside => Naringenin. Naringenin 7-O-beta-D-glucoside + H2O <=> Naringenin + beta-D-Glucose (R13081, EC 3.2.1.21). Catalysed by beta-glucosidase: ACMV_06430.
